Organism: Digitaria exilis
Source: MapMan bin assignment (PLAZA 5.0)

Genes assigned to this bin (3):
- Dexi4A01G0006670
- Dexi4B01G0007000
- Dexi7B01G0005890

MapMan bin: Secondary metabolism > phenolics > flavonoid biosynthesis > flavonol glycosides > flavonol-3-O-rhamnosyltransferase
Identifier: 9.2.2.7.2
Parent bin: Secondary metabolism > phenolics > flavonoid biosynthesis > flavonol glycosides
